A KEGG organism pathway
Organism: Pandoraea faecigallinarum (Prokaryotes > Bacteria > Betaproteobacteria > Pandoraea)
The steps and any description are KEGG's general ones. This genome's genes are matched to them by orthology.

## Reactions
  L-Asparaginyl-tRNA(Asn) => L-Aspartyl-tRNA(Asn). L-Asparaginyl-tRNA(Asn) + L-Glutamate + Orthophosphate + ADP <=> L-Aspartyl-tRNA(Asn) + L-Glutamine + ATP + H2O (R04212, EC 6.3.5.6). Catalysed by aspartyl-tRNA(Asn)/glutamyl-tRNA(Gln) amidotransferase subunit A: AB870_03890; aspartyl-tRNA(Asn)/glutamyl-tRNA(Gln) amidotransferase subunit B: gatB (AB870_12415).
  Glutaminyl-tRNA => L-Glutamyl-tRNA(Gln). Glutaminyl-tRNA + L-Glutamate + Orthophosphate + ADP <=> L-Glutamyl-tRNA(Gln) + L-Glutamine + ATP + H2O (R03905, EC 6.3.5.7). Catalysed by aspartyl-tRNA(Asn)/glutamyl-tRNA(Gln) amidotransferase subunit A: AB870_03890; aspartyl-tRNA(Asn)/glutamyl-tRNA(Gln) amidotransferase subunit B: gatB.
  L-Glutamate => L-Glutamyl-tRNA(Glu). tRNA(Glu) + L-Glutamate + ATP <=> L-Glutamyl-tRNA(Glu) + Diphosphate + AMP (R05578, EC 6.1.1.17). Catalysed by glutamyl-tRNA synthetase: AB870_20135.

## Other genes on the map
  AB870_01875: tRNA-Ala [K14218]
  AB870_04510: tRNA-Ala [K14218]
  AB870_05370: tRNA-Ala [K14218]
  AB870_08655: tRNA-Ala [K14218]
  AB870_09100: tRNA-Ala [K14218]
  AB870_10070: tRNA-Ala [K14218]
  AB870_10475: tRNA-Ala [K14218]
  AB870_16205: tRNA-Ala [K14218]
  AB870_03095: tRNA-Arg [K14219]
  AB870_04775: tRNA-Arg [K14219]
  AB870_04780: tRNA-Arg [K14219]
  AB870_05665: tRNA-Arg [K14219]
  AB870_10715: tRNA-Arg [K14219]
  AB870_07230: tRNA-Asn [K14220]
  AB870_07235: tRNA-Asn [K14220]
  AB870_00835: tRNA-Asp [K14221]
  AB870_01860: tRNA-Asp [K14221]
  AB870_01865: tRNA-Asp [K14221]
  AB870_06990: tRNA-Cys [K14222]
  AB870_14090: tRNA-Gln [K14223]
  AB870_01870: tRNA-Glu [K14224]
  AB870_04505: tRNA-Glu [K14224]
  AB870_09095: tRNA-Glu [K14224]
  AB870_06995: tRNA-Gly [K14225]
  AB870_07000: tRNA-Gly [K14225]
  AB870_07595: tRNA-Gly [K14225]
  AB870_10050: tRNA-Gly [K14225]
  AB870_20620: tRNA-His [K14226]
  AB870_05375: tRNA-Ile [K14227]
  AB870_08660: tRNA-Ile [K14227]
  AB870_10075: tRNA-Ile [K14227]
  AB870_16200: tRNA-Ile [K14227]
  AB870_01105: tRNA-Leu [K14228]
  AB870_06860: tRNA-Leu [K14228]
  AB870_11550: tRNA-Leu [K14228]
  AB870_17180: tRNA-Leu [K14228]
  AB870_19755: tRNA-Leu [K14228]
  AB870_20925: tRNA-Leu [K14228]
  AB870_20945: tRNA-Leu [K14228]
  AB870_18875: tRNA-Lys [K14229]
  AB870_20760: tRNA-Lys [K14229]
  AB870_20765: tRNA-Lys [K14229]
  AB870_20770: tRNA-Lys [K14229]
  AB870_24420: tRNA-Lys [K14229]
  AB870_02865: tRNA-Met [K14230]
  AB870_05400: tRNA-Met [K14230]
  AB870_07830: tRNA-Met [K14230]
  AB870_20600: tRNA-Met [K14230]
  AB870_12175: tRNA-Phe [K14231]
  AB870_01505: tRNA-Pro [K14232]
  AB870_03240: tRNA-Pro [K14232]
  AB870_08460: tRNA-Pro [K14232]
  AB870_02140: tRNA-Ser [K14233]
  AB870_15935: tRNA-Ser [K14233]
  AB870_17830: tRNA-Ser [K14233]
  AB870_20205: tRNA-Ser [K14233]
  AB870_03990: tRNA-Thr [K14234]
  AB870_09360: tRNA-Thr [K14234]
  AB870_10045: tRNA-Thr [K14234]
  AB870_10035: tRNA-Trp [K14235]
  AB870_10055: tRNA-Tyr [K14236]
  AB870_00840: tRNA-Val [K14237]
  AB870_01700: tRNA-Val [K14237]
  AB870_03475: tRNA-Val [K14237]
  AB870_13110: tRNA-Val [K14237]
  AB870_18680: tRNA-Sec [K14238]
  AB870_12405: aspartyl/glutamyl-tRNA amidotransferase subunit
  AB870_12400: asparaginyl/glutamyl-tRNA amidotransferase subunit

This pathway is Aminoacyl-tRNA biosynthesis - Pandoraea faecigallinarum.
KEGG pathway pfg00970
Class: Genetic Information Processing > Translation
